Organism: Eucalyptus grandis
Source: MapMan bin assignment (PLAZA 5.0)

Genes assigned to this bin (1):
- LOC104433641 (mitotic spindle checkpoint protein MAD2)

MapMan bin: Cell cycle organisation > mitosis and meiosis > sister chromatid separation > spindle assembly checkpoint machinery > checkpoint protein (MAD2)
Identifier: 13.3.4.5.4
Parent bin: Cell cycle organisation > mitosis and meiosis > sister chromatid separation > spindle assembly checkpoint machinery
